Xenorhabdus hominickii ANU1

Carbohydrate-active enzymes of this genome, by CAZy family (locus or protein name [GenBank protein]).
Taxonomy ID: 351679
Lineage: cellular organisms; Bacteria; Pseudomonadati; Pseudomonadota; Gammaproteobacteria; Enterobacterales; Morganellaceae; Xenorhabdus
Glycoside Hydrolases (GH) in 27 proteins; GlycosylTransferases (GT) in 33 proteins; Polysaccharide Lyases (PL) in 1 proteins; Carbohydrate Esterases (CE) in 2 proteins; Auxiliary Activitys (AA) in 1 proteins; Carbohydrate-Binding Modules (CBM) in 4 proteins

GH1 (1): A9255_11940 [AOM41229.1]
GH3 (1): A9255_07615 [AOM40458.1]
GH4 (1): A9255_12965 [AOM41415.1]
GH13 (1): A9255_15670 [AOM41868.1]
GH18 (1): A9255_11555 [AOM41160.1]
GH20 (2): A9255_11800 [AOM41202.1]; A9255_09810 [AOM40861.1]
GH23 (4): A9255_06950 [AOM40341.1]; A9255_11870 [AOM41215.1]; A9255_10555 [AOM40982.1]; A9255_00835 [AOM39288.1]
GH23+CBM50+CBM50 (1): A9255_20495 [AOM42708.1]
GH24 (7): A9255_20215 [AOM42661.1]; A9255_03080 [AOM39660.1]; A9255_07370 [AOM40414.1]; A9255_06095 [AOM40188.1]; A9255_08325 [AOM40593.1]; A9255_19930 [AOM42613.1]; A9255_07895 [AOM40513.1]
GH73 (2): A9255_12925 [AOM41407.1]; A9255_02150 [AOM39505.1]
GH77 (1): A9255_16725 [AOM42058.1]
GH102 (1): A9255_18120 [AOM42953.1]
GH103 (1): A9255_04540 [AOM39905.1]
GHnc (2): A9255_16460 [AOM42013.1]; A9255_07650 [AOM40465.1]
GT1 (1): A9255_00180 [AOM39171.1]
GT2 (5): A9255_14880 [AOM41729.1]; A9255_15000 [AOM41752.1]; A9255_06880 [AOM40327.1]; A9255_17550 [AOM42200.1]; A9255_14895 [AOM41732.1]
GT4 (6): A9255_14985 [AOM41749.1]; A9255_15035 [AOM41758.1]; A9255_14890 [AOM41731.1]; A9255_14990 [AOM41750.1]; A9255_15020 [AOM41756.1]; A9255_15025 [AOM42912.1]
GT9 (4): A9255_01235 (fragment) [AOM39352.1]; A9255_14980 [AOM41748.1]; A9255_14960 [AOM41745.1]; A9255_14955 [AOM41744.1]
GT19 (1): A9255_18330 [AOM42342.1]
GT26 (1): A9255_14175 [AOM41613.1]
GT28 (1): A9255_11150 [AOM41085.1]
GT30 (1): A9255_14995 [AOM41751.1]
GT35 (1): A9255_16730 [AOM42059.1]
GT51 (4): A9255_00950 [AOM39309.1]; A9255_19530 [AOM42544.1]; A9255_15545 [AOM41845.1]; A9255_17385 [AOM42173.1]
GT56 (1): A9255_14185 [AOM41615.1]
GT73 (1): A9255_14970 [AOM42911.1]
GT83 (1): A9255_06865 [AOM40324.1]
GT119 (2): A9255_11155 [AOM41086.1]; A9255_09960 [AOM40880.1]
GT120 (1): A9255_14180 [AOM41614.1]
GT121 (1): A9255_15015 [AOM41755.1]
GTnc (1): A9255_15030 [AOM41757.1]
PL14 (1): A9255_17195 [AOM42137.1]
CE9 (1): A9255_09835 [AOM40866.1]
CE11 (1): A9255_11120 [AOM41079.1]
AA10 (1): A9255_08315 [AOM40591.1]
CBM48+GH13 (1): A9255_09665 [AOM40836.1]
CBM50 (2): A9255_19305 [AOM42506.1]; A9255_04450 [AOM39887.1]